Organism: Lotus japonicus
Source: MapMan bin assignment (MapMan store resource 543)

Genes assigned to this bin (6):
lotjagi1g1v0579100, lotjagi3g1v0060700, lotjagi3g1v0122700, lotjagi3g1v0287500, lotjagi5g1v0056000, lotjagi6g1v0081100

MapMan bin: Nutrient uptake > transition metal homeostasis > transport > ferric-citrate complex transporter (FRD)
Identifier: 25.4.4.1
Parent bin: Nutrient uptake > transition metal homeostasis > transport
